One subsystem of EMBL GEMs Nitrosospira multiformis ATCC 25196, a genome-scale metabolic model of Nitrosospira multiformis ATCC 25196: 4 reactions and 1 gene.
The model file names no subsystems; reactions are grouped by the subsystem or pathway that their identifiers have in BiGG, VMH, KEGG or MetaCyc, so a group may be only a fragment of its pathway.

- ATP + 7 CoA + 6 FAD + 6 H2O + 6 NAD+ + Tetradecanoate (n-C14:0) -> 7 Acetyl-CoA + AMP + 6 FADH2 + 6 H+ + 6 NADH + Diphosphate in the cytosol. Fatty acid oxidation (tetradecanoate), no gene assigned.
- ATP + 9 CoA + 7 FAD + 8 H2O + 8 NAD+ + Octadecenoate (n-C18:1) -> 9 Acetyl-CoA + AMP + 7 FADH2 + 8 H+ + 8 NADH + Diphosphate in the cytosol. FAO10, no gene assigned.
- ATP + 9 CoA + 8 FAD + 8 H2O + 8 NAD+ + Octadecanoate (n-C18:0) -> 9 Acetyl-CoA + AMP + 8 FADH2 + 8 H+ + 8 NADH + Diphosphate in the cytosol. Fatty acid oxidation (octadecanoate), no gene assigned.
- H+ + Malonyl-CoA -> Acetyl-CoA + CO2 in the cytosol. Malonyl-CoA Decarboxylase cytoplasmic (EC 4.1.1.9), encoded by WP_011381141.1.

Subsystem: Fatty Acid Metabolism